Organism: Beta vulgaris subsp. vulgaris
Source: MapMan bin assignment (MapMan store resource 534)

Genes assigned to this bin (1):
- bv5_121980_srcs

MapMan bin: RNA processing > RNA modification > RNA 5'-end processing > RNA-dependent RNase P complex > component POP1
Identifier: 16.2.1.2.1
Parent bin: RNA processing > RNA modification > RNA 5'-end processing > RNA-dependent RNase P complex
